# Valine, leucine and isoleucine degradation - Roseiflexus sp. RS-1
KEGG pathway rrs00280
Organism: Roseiflexus sp. RS-1 (Prokaryotes > Bacteria > Chloroflexota > Roseiflexus)
Projected from a reference pathway through KEGG orthologs, so not all of it need apply to this organism.
Class: Metabolism > Amino acid metabolism

## Leucine degradation, leucine => acetoacetate + acetyl-CoA (module M00036, partly present)
(1) L-Leucine <=> 4-Methyl-2-oxopentanoate. L-Leucine + 2-Oxoglutarate <=> 4-Methyl-2-oxopentanoate + L-Glutamate (R01090, EC 2.6.1.42). Catalysed by branched-chain amino acid aminotransferase: RoseRS_1962, RoseRS_2544.
(2) 4-Methyl-2-oxopentanoate + Enzyme N6-(lipoyl)lysine => [Dihydrolipoyllysine-residue (2-methylpropanoyl)transferase] S-(3-methylbutanoyl)dihydrolipoyllysine. 4-Methyl-2-oxopentanoate + Thiamin diphosphate <=> 3-Methyl-1-hydroxybutyl-ThPP + CO2 (R07601, EC 1.2.4.4). Catalysed by 2-oxoisovalerate dehydrogenase E1 component subunit alpha: RoseRS_2415; 2-oxoisovalerate dehydrogenase E1 component subunit beta: RoseRS_2416. Then: 3-Methyl-1-hydroxybutyl-ThPP + Enzyme N6-(lipoyl)lysine <=> [Dihydrolipoyllysine-residue (2-methylpropanoyl)transferase] S-(3-methylbutanoyl)dihydrolipoyllysine + Thiamin diphosphate (R07602, EC 1.2.4.4). Catalysed by 2-oxoisovalerate dehydrogenase E1 component subunit alpha: RoseRS_2415; 2-oxoisovalerate dehydrogenase E1 component subunit beta: RoseRS_2416.
(3) [Dihydrolipoyllysine-residue (2-methylpropanoyl)transferase] S-(3-methylbutanoyl)dihydrolipoyllysine => 3-Methylbutanoyl-CoA + Enzyme N6-(dihydrolipoyl)lysine. 3-Methylbutanoyl-CoA + Enzyme N6-(dihydrolipoyl)lysine <=> CoA + [Dihydrolipoyllysine-residue (2-methylpropanoyl)transferase] S-(3-methylbutanoyl)dihydrolipoyllysine (R04097, EC 2.3.1.168). Catalysed by 2-oxoisovalerate dehydrogenase E2 component (dihydrolipoyl transacylase): RoseRS_1675.
(4) Enzyme N6-(dihydrolipoyl)lysine => Enzyme N6-(lipoyl)lysine. Enzyme N6-(dihydrolipoyl)lysine + NAD+ <=> Enzyme N6-(lipoyl)lysine + NADH + H+ (R07618, EC 1.8.1.4). Catalysed by dihydrolipoyl dehydrogenase: RoseRS_3003.
(5) From the product of step 3: 3-Methylbutanoyl-CoA => 3-Methylcrotonyl-CoA. 3-Methylbutanoyl-CoA + FAD <=> 3-Methylcrotonyl-CoA + FADH2 (R04095, EC 1.3.8.7). Catalysed by acyl-CoA dehydrogenase: RoseRS_2971, RoseRS_2972.
(6) 3-Methylcrotonyl-CoA => 3-Methylglutaconyl-CoA. ATP + 3-Methylcrotonyl-CoA + HCO3- <=> ADP + Orthophosphate + 3-Methylglutaconyl-CoA (R04138, EC 6.4.1.4). Catalysed by 3-methylcrotonyl-CoA carboxylase alpha subunit: RoseRS_0434.
(7) 3-Methylglutaconyl-CoA <=> (S)-3-Hydroxy-3-methylglutaryl-CoA. (S)-3-Hydroxy-3-methylglutaryl-CoA <=> 3-Methylglutaconyl-CoA + H2O (R02085, EC 4.2.1.18). Catalysed by methylglutaconyl-CoA hydratase: RoseRS_3825.
(8) (S)-3-Hydroxy-3-methylglutaryl-CoA => Acetoacetate. (S)-3-Hydroxy-3-methylglutaryl-CoA <=> Acetyl-CoA + Acetoacetate (R01360, EC 4.1.3.4). Catalysed by hydroxymethylglutaryl-CoA lyase: RoseRS_4162.

## Propanoyl-CoA metabolism, propanoyl-CoA => succinyl-CoA (module M00741, partly present)
(1) Propanoyl-CoA => (S)-Methylmalonyl-CoA. ATP + Propanoyl-CoA + HCO3- <=> ADP + Orthophosphate + (S)-Methylmalonyl-CoA (R01859, EC 6.4.1.3). Catalysed by acetyl-CoA/propionyl-CoA/long-chain acyl-CoA carboxylase, biotin carboxylase, biotin carboxyl carrier protein: RoseRS_3603.
(2) (S)-Methylmalonyl-CoA <=> (R)-Methylmalonyl-CoA. (R)-Methylmalonyl-CoA <=> (S)-Methylmalonyl-CoA (R02765, EC 5.1.99.1). Catalysed by methylmalonyl-CoA/ethylmalonyl-CoA epimerase: RoseRS_0480.
(3) (R)-Methylmalonyl-CoA <=> Succinyl-CoA (R00833, EC 5.4.99.2). Catalysed by methylmalonyl-CoA mutase: RoseRS_0545, RoseRS_0544; methylmalonyl-CoA mutase, N-terminal domain: RoseRS_0214; methylmalonyl-CoA mutase, C-terminal domain: RoseRS_2024.

## Further reactions
- 3-Methyl-2-oxobutanoic acid + Thiamin diphosphate => 2-Methyl-1-hydroxypropyl-ThPP. 3-Methyl-2-oxobutanoic acid + Thiamin diphosphate <=> 2-Methyl-1-hydroxypropyl-ThPP + CO2 (R07599, EC 1.2.4.4). Catalysed by 2-oxoisovalerate dehydrogenase E1 component subunit alpha: RoseRS_2415; 2-oxoisovalerate dehydrogenase E1 component subunit beta: RoseRS_2416.
- 2-Methyl-1-hydroxypropyl-ThPP + Enzyme N6-(lipoyl)lysine <=> [Dihydrolipoyllysine-residue (2-methylpropanoyl)transferase] S-(2-methylpropanoyl)dihydrolipoyllysine + Thiamin diphosphate (R07600, EC 1.2.4.4). Catalysed by 2-oxoisovalerate dehydrogenase E1 component subunit alpha: RoseRS_2415; 2-oxoisovalerate dehydrogenase E1 component subunit beta: RoseRS_2416.
- (S)-3-Methyl-2-oxopentanoic acid + Thiamin diphosphate => 2-Methyl-1-hydroxybutyl-ThPP. (S)-3-Methyl-2-oxopentanoic acid + Thiamin diphosphate <=> 2-Methyl-1-hydroxybutyl-ThPP + CO2 (R07603, EC 1.2.4.4). Catalysed by 2-oxoisovalerate dehydrogenase E1 component subunit alpha: RoseRS_2415; 2-oxoisovalerate dehydrogenase E1 component subunit beta: RoseRS_2416.
- Enzyme N6-(lipoyl)lysine + 2-Methyl-1-hydroxybutyl-ThPP => [Dihydrolipoyllysine-residue (2-methylpropanoyl)transferase] S-(2-methylbutanoyl)dihydrolipoyllysine + Thiamin diphosphate. 2-Methyl-1-hydroxybutyl-ThPP + Enzyme N6-(lipoyl)lysine <=> [Dihydrolipoyllysine-residue (2-methylpropanoyl)transferase] S-(2-methylbutanoyl)dihydrolipoyllysine + Thiamin diphosphate (R07604, EC 1.2.4.4). Catalysed by 2-oxoisovalerate dehydrogenase E1 component subunit alpha: RoseRS_2415; 2-oxoisovalerate dehydrogenase E1 component subunit beta: RoseRS_2416.
- [Dihydrolipoyllysine-residue (2-methylpropanoyl)transferase] S-(2-methylbutanoyl)dihydrolipoyllysine => (S)-2-Methylbutanoyl-CoA + Enzyme N6-(dihydrolipoyl)lysine. (S)-2-Methylbutanoyl-CoA + Enzyme N6-(dihydrolipoyl)lysine <=> CoA + [Dihydrolipoyllysine-residue (2-methylpropanoyl)transferase] S-(2-methylbutanoyl)dihydrolipoyllysine (R03174, EC 2.3.1.168). Catalysed by 2-oxoisovalerate dehydrogenase E2 component (dihydrolipoyl transacylase): RoseRS_1675.
- (S)-2-Methylbutanoyl-CoA => 2-Methylbut-2-enoyl-CoA. (S)-2-Methylbutanoyl-CoA + Acceptor <=> 2-Methylbut-2-enoyl-CoA + Reduced acceptor (R03172, EC 1.3.8.7). Catalysed by acyl-CoA dehydrogenase: RoseRS_2971, RoseRS_2972.
- 2-Methylacetoacetyl-CoA => Propanoyl-CoA + Acetyl-CoA. Propanoyl-CoA + Acetyl-CoA <=> CoA + 2-Methylacetoacetyl-CoA (R00927, EC 2.3.1.16). Catalysed by acetyl-CoA acyltransferase: RoseRS_2545, RoseRS_2969.
- Acetyl-CoA <=> Acetoacetyl-CoA. 2 Acetyl-CoA <=> CoA + Acetoacetyl-CoA (R00238, EC 2.3.1.16, 2.3.1.9). Catalysed by acetyl-CoA C-acetyltransferase: RoseRS_0429, RoseRS_4348, RoseRS_3911; acetyl-CoA acyltransferase: RoseRS_2545, RoseRS_2969.
- Acetyl-CoA + Acetoacetyl-CoA => (S)-3-Hydroxy-3-methylglutaryl-CoA. (S)-3-Hydroxy-3-methylglutaryl-CoA + CoA <=> Acetyl-CoA + H2O + Acetoacetyl-CoA (R01978, EC 2.3.3.10). Catalysed by hydroxymethylglutaryl-CoA synthase: RoseRS_0430.
- [Dihydrolipoyllysine-residue (2-methylpropanoyl)transferase] S-(2-methylpropanoyl)dihydrolipoyllysine => 2-Methylpropanoyl-CoA + Enzyme N6-(dihydrolipoyl)lysine. 2-Methylpropanoyl-CoA + Enzyme N6-(dihydrolipoyl)lysine <=> CoA + [Dihydrolipoyllysine-residue (2-methylpropanoyl)transferase] S-(2-methylpropanoyl)dihydrolipoyllysine (R02662, EC 2.3.1.168). Catalysed by 2-oxoisovalerate dehydrogenase E2 component (dihydrolipoyl transacylase): RoseRS_1675.
- 2-Methylpropanoyl-CoA => 2-Methylprop-2-enoyl-CoA. 2-Methylpropanoyl-CoA + Acceptor <=> 2-Methylprop-2-enoyl-CoA + Reduced acceptor (R02661, EC 1.3.8.7). Catalysed by acyl-CoA dehydrogenase: RoseRS_2971, RoseRS_2972.
- (S)-3-Hydroxyisobutyrate <=> (S)-Methylmalonate semialdehyde. (S)-3-Hydroxyisobutyrate + NAD+ <=> (S)-Methylmalonate semialdehyde + NADH + H+ (R05066, EC 1.1.1.31). Catalysed by 3-hydroxyisobutyrate dehydrogenase: RoseRS_3990, RoseRS_1237.
- (S)-Methylmalonate semialdehyde => Methylmalonate. (S)-Methylmalonate semialdehyde + NAD+ + H2O <=> Methylmalonate + NADH + H+ (R03869, EC 1.2.1.3). Catalysed by aldehyde dehydrogenase (NAD+): RoseRS_0265.
- Acetoacetate => Acetoacetyl-CoA. ATP + Acetoacetate + CoA <=> AMP + Diphosphate + Acetoacetyl-CoA (R01357, EC 6.2.1.16). Catalysed by acetoacetyl-CoA synthetase: RoseRS_1953.
- L-Valine <=> 3-Methyl-2-oxobutanoic acid. L-Valine + 2-Oxoglutarate <=> 3-Methyl-2-oxobutanoic acid + L-Glutamate (R01214, EC 2.6.1.42). Catalysed by branched-chain amino acid aminotransferase: RoseRS_1962, RoseRS_2544.
- L-Isoleucine <=> (S)-3-Methyl-2-oxopentanoic acid. L-Isoleucine + 2-Oxoglutarate <=> (S)-3-Methyl-2-oxopentanoic acid + L-Glutamate (R02199, EC 2.6.1.42). Catalysed by branched-chain amino acid aminotransferase: RoseRS_1962, RoseRS_2544.
- L-3-Aminoisobutanoate <=> (S)-Methylmalonate semialdehyde. L-3-Aminoisobutanoate + 2-Oxoglutarate <=> (S)-Methylmalonate semialdehyde + L-Glutamate (R04188, EC 2.6.1.22). Catalysed by 4-aminobutyrate aminotransferase / (S)-3-amino-2-methylpropionate transaminase / 5-aminovalerate transaminase: RoseRS_4570.
